A KEGG organism pathway
Organism: Corynebacterium macclintockiae (Prokaryotes > Bacteria > Actinomycetota > Corynebacterium)
Projected from a reference pathway through KEGG orthologs, so not all of it need apply to this organism.
Only part of this genome's gene assignments is listed here.

Reaction sequence 1 (genes listed for only part of it)
Step 1: alpha-D-Glucose => alpha-D-Glucose 6-phosphate. Polyphosphate + alpha-D-Glucose <=> Polyphosphate + alpha-D-Glucose 6-phosphate (R02189, EC 2.7.1.63). Catalysed by polyphosphate glucokinase: ppgK (ACMX9P_05005).
Step 2: alpha-D-Glucose 6-phosphate <=> D-Fructose 6-phosphate (R13199, EC 5.3.1.9). Catalysed by glucose-6-phosphate isomerase: pgi (ACMX9P_08375).
Step 3: D-Fructose 6-phosphate => D-Fructose 1,6-bisphosphate. ATP + D-Fructose 6-phosphate <=> ADP + D-Fructose 1,6-bisphosphate (R00756, EC 2.7.1.11). Catalysed by ATP-dependent phosphofructokinase / diphosphate-dependent phosphofructokinase: ACMX9P_04020.
Step 4: D-Fructose 1,6-bisphosphate <=> Glycerone phosphate + D-Glyceraldehyde 3-phosphate (R01068, EC 4.1.2.13). Catalysed by fructose-bisphosphate aldolase, class II: fbaA (ACMX9P_09520).
Step 5: Glycerone phosphate <=> D-Glyceraldehyde 3-phosphate. D-Glyceraldehyde 3-phosphate <=> Glycerone phosphate (R01015, EC 5.3.1.1). Catalysed by triosephosphate isomerase (TIM): tpiA (ACMX9P_05480).
Step 6: D-Glyceraldehyde 3-phosphate <=> 3-Phospho-D-glyceroyl phosphate. Reaction R01061 or R01063.
Step 7: 3-Phospho-D-glyceroyl phosphate <=> 3-Phospho-D-glycerate. ATP + 3-Phospho-D-glycerate <=> ADP + 3-Phospho-D-glyceroyl phosphate (R01512, EC 2.7.2.3). Catalysed by phosphoglycerate kinase: ACMX9P_05475.
Step 8: 3-Phospho-D-glycerate <=> 2-Phospho-D-glycerate. Reaction R01518.
Step 9: 2-Phospho-D-glycerate <=> Phosphoenolpyruvate. 2-Phospho-D-glycerate <=> Phosphoenolpyruvate + H2O (R00658, EC 4.2.1.11). Catalysed by enolase 1/2/3: eno (ACMX9P_03135).
Step 10: Phosphoenolpyruvate => Pyruvate. ATP + Pyruvate <=> ADP + Phosphoenolpyruvate (R00200, EC 2.7.1.40). Catalysed by pyruvate kinase: pyk (ACMX9P_06715).

Reaction sequence 2
Step 1: Pyruvate + Thiamin diphosphate => 2-(alpha-Hydroxyethyl)thiamine diphosphate. Pyruvate + Thiamin diphosphate <=> 2-(alpha-Hydroxyethyl)thiamine diphosphate + CO2 (R00014, EC 1.2.4.1). Catalysed by pyruvate dehydrogenase E1 component: aceE (ACMX9P_07445).
Step 2: 2-(alpha-Hydroxyethyl)thiamine diphosphate + Enzyme N6-(lipoyl)lysine <=> [Dihydrolipoyllysine-residue acetyltransferase] S-acetyldihydrolipoyllysine + Thiamin diphosphate (R03270, EC 1.2.4.1). Catalysed by pyruvate dehydrogenase E1 component: aceE.
Step 3: [Dihydrolipoyllysine-residue acetyltransferase] S-acetyldihydrolipoyllysine <=> Acetyl-CoA + Enzyme N6-(dihydrolipoyl)lysine. Acetyl-CoA + Enzyme N6-(dihydrolipoyl)lysine <=> CoA + [Dihydrolipoyllysine-residue acetyltransferase] S-acetyldihydrolipoyllysine (R02569, EC 2.3.1.12). Catalysed by pyruvate dehydrogenase E2 component (dihydrolipoyllysine-residue acetyltransferase): sucB (ACMX9P_07200).
Alternative to steps 1-3: Pyruvate => Acetyl-CoA. Pyruvate + CoA + NAD+ <=> Acetyl-CoA + CO2 + NADH + H+ (R00209, EC 1.2.1.104). Catalysed by pyruvate dehydrogenase E1 component: aceE; dihydrolipoyl dehydrogenase: lpdA (ACMX9P_00590); pyruvate dehydrogenase E2 component (dihydrolipoyllysine-residue acetyltransferase): sucB.
Step 4: Enzyme N6-(dihydrolipoyl)lysine <=> Enzyme N6-(lipoyl)lysine. Enzyme N6-(dihydrolipoyl)lysine + NAD+ <=> Enzyme N6-(lipoyl)lysine + NADH + H+ (R07618, EC 1.8.1.4). Catalysed by dihydrolipoyl dehydrogenase: lpdA.

Further reactions
D-Fructose 1,6-bisphosphate => D-Fructose 6-phosphate. D-Fructose 1,6-bisphosphate + H2O <=> D-Fructose 6-phosphate + Orthophosphate (R00762, EC 3.1.3.11). Catalysed by fructose-1,6-bisphosphatase II: glpX (ACMX9P_03290).
beta-D-Glucose => beta-D-Glucose 6-phosphate. Polyphosphate + beta-D-Glucose <=> Polyphosphate + beta-D-Glucose 6-phosphate (R02187, EC 2.7.1.63). Catalysed by polyphosphate glucokinase: ppgK.
alpha-D-Glucose 6-phosphate <=> beta-D-Glucose 6-phosphate (R02739, EC 5.3.1.9). Catalysed by glucose-6-phosphate isomerase: pgi.
alpha-D-Glucose 6-phosphate <=> beta-D-Fructose 6-phosphate (R02740, EC 5.3.1.9). Catalysed by glucose-6-phosphate isomerase: pgi.
D-Fructose 6-phosphate <=> D-Fructose 1,6-bisphosphate. Diphosphate + D-Fructose 6-phosphate <=> Orthophosphate + D-Fructose 1,6-bisphosphate (R00764, EC 2.7.1.90). Catalysed by ATP-dependent phosphofructokinase / diphosphate-dependent phosphofructokinase: ACMX9P_04020.
D-Glucose 1-phosphate <=> alpha-D-Glucose 6-phosphate (R00959, EC 5.4.2.2). Catalysed by phosphoglucomutase: pgm (ACMX9P_08280).

Name of this pathway: Glycolysis / Gluconeogenesis - Corynebacterium macclintockiae
KEGG pathway cmal00010
Class: Metabolism > Carbohydrate metabolism

Modules complete in this genome
Glycolysis, core module involving three-carbon compounds (M00002)
Gluconeogenesis, oxaloacetate => fructose-6P (M00003)
Glycolysis (Embden-Meyerhof pathway), glucose => pyruvate (M00001)
Pyruvate oxidation, pyruvate => acetyl-CoA (M00307)
